Pathway: Degradation of flavonoids - Hymenobacter sp. PAMC 26628
KEGG pathway hyz00946
Organism: Hymenobacter sp. PAMC 26628 (Prokaryotes > Bacteria > Bacteroidota > Hymenobacter)
Genes are placed on KEGG's reference pathway by orthology. The organism may not use every step.
Class: Metabolism > Biosynthesis of other secondary metabolites

[Reactions]
* Daidzin => Daidzein. Daidzin + H2O <=> Daidzein + beta-D-Glucose (R13051, EC 3.2.1.21). Catalysed by beta-glucosidase: AXW84_01730, AXW84_06645, AXW84_08775, AXW84_08785, AXW84_20300; beta-glucosidase: AXW84_11950.
* Genistin => Genistein. Genistin + H2O <=> Genistein + beta-D-Glucose (R13052, EC 3.2.1.21). Catalysed by beta-glucosidase: AXW84_01730, AXW84_06645, AXW84_08775, AXW84_08785, AXW84_20300; beta-glucosidase: AXW84_11950.
* Rutin => Isoquercitrin. Rutin + H2O <=> Isoquercitrin + beta-L-Rhamnose (R13063, EC 3.2.1.40). Catalysed by alpha-L-rhamnosidase: AXW84_01260, AXW84_01265.
* Isoquercitrin => Quercetin. Isoquercitrin + H2O <=> Quercetin + beta-D-Glucose (R13065, EC 3.2.1.21). Catalysed by beta-glucosidase: AXW84_01730, AXW84_06645, AXW84_08775, AXW84_08785, AXW84_20300; beta-glucosidase: AXW84_11950.
* Naringin => Naringenin 7-O-beta-D-glucoside. Naringin + H2O <=> Naringenin 7-O-beta-D-glucoside + beta-L-Rhamnose (R13064, EC 3.2.1.40). Catalysed by alpha-L-rhamnosidase: AXW84_01260, AXW84_01265.
* Naringenin 7-O-beta-D-glucoside => Naringenin. Naringenin 7-O-beta-D-glucoside + H2O <=> Naringenin + beta-D-Glucose (R13081, EC 3.2.1.21). Catalysed by beta-glucosidase: AXW84_01730, AXW84_06645, AXW84_08775, AXW84_08785, AXW84_20300; beta-glucosidase: AXW84_11950.
